Cellular respiration > oxidative phosphorylation > NADH dehydrogenase complex > non-core modules > alpha subcomplex
Zoysia japonica ssp. nagirizaki, MapMan bin assignment (PLAZA 5.0)

Identifier: 2.4.1.4.1
Parent bin: Cellular respiration > oxidative phosphorylation > NADH dehydrogenase complex > non-core modules
Child terms with annotated genes: Cellular respiration > oxidative phosphorylation > NADH dehydrogenase complex > non-core modules > alpha subcomplex > component NDUFA1 (2); Cellular respiration > oxidative phosphorylation > NADH dehydrogenase complex > non-core modules > alpha subcomplex > component NDUFA13 (2); Cellular respiration > oxidative phosphorylation > NADH dehydrogenase complex > non-core modules > alpha subcomplex > component NDUFA2 (2); Cellular respiration > oxidative phosphorylation > NADH dehydrogenase complex > non-core modules > alpha subcomplex > component NDUFA3 (1); Cellular respiration > oxidative phosphorylation > NADH dehydrogenase complex > non-core modules > alpha subcomplex > component NDUFA5 (2); Cellular respiration > oxidative phosphorylation > NADH dehydrogenase complex > non-core modules > alpha subcomplex > component NDUFA7 (2); Cellular respiration > oxidative phosphorylation > NADH dehydrogenase complex > non-core modules > alpha subcomplex > component NDUFA8 (2); Cellular respiration > oxidative phosphorylation > NADH dehydrogenase complex > non-core modules > alpha subcomplex > component NDUFA9 (2)

Cellular respiration > oxidative phosphorylation > NADH dehydrogenase complex > non-core modules > alpha subcomplex > component NDUFA1 (2):
- Zjn_sc00027.1.g06620.1.sm.mk
- Zjn_sc00012.1.g07420.1.sm.mk

Cellular respiration > oxidative phosphorylation > NADH dehydrogenase complex > non-core modules > alpha subcomplex > component NDUFA13 (2):
Zjn_sc00002.1.g11910.1.sm.mkhc, Zjn_sc00003.1.g09670.1.sm.mkhc

Cellular respiration > oxidative phosphorylation > NADH dehydrogenase complex > non-core modules > alpha subcomplex > component NDUFA2 (2):
- Zjn_sc00124.1.g00080.1.sm.mkhc
- Zjn_sc00006.1.g06890.1.sm.mkhc

Cellular respiration > oxidative phosphorylation > NADH dehydrogenase complex > non-core modules > alpha subcomplex > component NDUFA3 (1):
- Zjn_sc00027.1.g03130.1.cf.mkhc

Cellular respiration > oxidative phosphorylation > NADH dehydrogenase complex > non-core modules > alpha subcomplex > component NDUFA5 (2):
Zjn_sc00002.1.g03700.1.sm.mkhc, Zjn_sc00003.1.g02470.1.am.mkhc

Cellular respiration > oxidative phosphorylation > NADH dehydrogenase complex > non-core modules > alpha subcomplex > component NDUFA7 (2):
- Zjn_sc00009.1.g11010.1.am.mk
- Zjn_sc00040.1.g00730.1.am.mkhc

Cellular respiration > oxidative phosphorylation > NADH dehydrogenase complex > non-core modules > alpha subcomplex > component NDUFA8 (2):
- Zjn_sc00002.1.g04980.1.sm.mkhc
- Zjn_sc00003.1.g03590.1.sm.mkhc

Cellular respiration > oxidative phosphorylation > NADH dehydrogenase complex > non-core modules > alpha subcomplex > component NDUFA9 (2):
- Zjn_sc00007.1.g00910.1.sm.mkhc
- Zjn_sc00066.1.g00880.1.sm.mkhc
